Organism: Leptospira fluminis. Proteins placed by automatic annotation (unreviewed entries).

Member: D-alanine--D-alanine ligase (EC 6.3.2.4). Genes: ddl (EHO61_16450, A0A4R9GKA7)
  2 D-alanine + ATP = D-alanyl-D-alanine + ADP + phosphate + H(+) [RHEA:11224]
Member: UDP-N-acetylmuramate dehydrogenase (EC 1.3.1.98). Genes: murB (EHO61_11105, A0A4R9GPF0)
  UDP-N-acetyl-alpha-D-muramate + NADP(+) = UDP-N-acetyl-3-O-(1-carboxyvinyl)-alpha-D-glucosamine + NADPH + H(+) [RHEA:12248]
Member: glutamate racemase (EC 5.1.1.3). Genes: murI (EHO61_09070, A0A4R9GP01)
  L-glutamate = D-glutamate [RHEA:12813]
Member: UDP-N-acetylmuramoyl-L-alanine--D-glutamate ligase (EC 6.3.2.9). Genes: murD (EHO61_15770, A0A4R9GKW8)
  UDP-N-acetyl-alpha-D-muramoyl-L-alanine + D-glutamate + ATP = UDP-N-acetyl-alpha-D-muramoyl-L-alanyl-D-glutamate + ADP + phosphate + H(+) [RHEA:16429]
Member: UDP-N-acetylglucosamine 1-carboxyvinyltransferase (EC 2.5.1.7). Genes: murA (EHO61_11560, A0A4R9GNQ5)
  phosphoenolpyruvate + UDP-N-acetyl-alpha-D-glucosamine = UDP-N-acetyl-3-O-(1-carboxyvinyl)-alpha-D-glucosamine + phosphate [RHEA:18681]
Member: UDP-N-acetylmuramate--L-alanine ligase (EC 6.3.2.8). Genes: murC (EHO61_10090, A0A4R9GPD2)
  UDP-N-acetyl-alpha-D-muramate + L-alanine + ATP = UDP-N-acetyl-alpha-D-muramoyl-L-alanine + ADP + phosphate + H(+) [RHEA:23372]
Member: UDP-N-acetylmuramoyl-L-alanyl-D-glutamate--2,6-diaminopimelate ligase (EC 6.3.2.13). Genes: murE (EHO61_10110, A0A4R9GP97)
  UDP-N-acetyl-alpha-D-muramoyl-L-alanyl-D-glutamate + meso-2,6-diaminopimelate + ATP = UDP-N-acetyl-alpha-D-muramoyl-L-alanyl-gamma-D-glutamyl-meso-2,6-diaminopimelate + ADP + phosphate + H(+) [RHEA:23676]
Member: UDP-N-acetylmuramoyl-tripeptide--D-alanyl-D-alanine ligase (EC 6.3.2.10). Genes: murF (EHO61_10075, A0A4R9GQD3)
  D-alanyl-D-alanine + UDP-N-acetyl-alpha-D-muramoyl-L-alanyl-gamma-D-glutamyl-meso-2,6-diaminopimelate + ATP = UDP-N-acetyl-alpha-D-muramoyl-L-alanyl-gamma-D-glutamyl-meso-2,6-diaminopimeloyl-D-alanyl-D-alanine + ADP + phosphate + H(+) [RHEA:28374]
Member: phospho-N-acetylmuramoyl-pentapeptide-transferase (EC 2.7.8.13). Genes: mraY (EHO61_10105, A0A4R9GPM0)
  UDP-N-acetyl-alpha-D-muramoyl-L-alanyl-gamma-D-glutamyl-meso-2,6-diaminopimeloyl-D-alanyl-D-alanine + di-trans,octa-cis-undecaprenyl phosphate = di-trans,octa-cis-undecaprenyl diphospho-N-acetyl-alpha-D-muramoyl-L-alanyl-D-glutamyl-meso-2,6-diaminopimeloyl-D-alanyl-D-alanine + UMP [RHEA:28386]
Member: undecaprenyldiphospho-muramoylpentapeptide beta-N-acetylglucosaminyltransferase (EC 2.4.1.227). Genes: murG (EHO61_10095, A0A4V3JEL7)
  di-trans,octa-cis-undecaprenyl diphospho-N-acetyl-alpha-D-muramoyl-L-alanyl-D-glutamyl-meso-2,6-diaminopimeloyl-D-alanyl-D-alanine + UDP-N-acetyl-alpha-D-glucosamine = di-trans,octa-cis-undecaprenyl diphospho-[N-acetyl-alpha-D-glucosaminyl-(1->4)]-N-acetyl-alpha-D-muramoyl-L-alanyl-D-glutamyl-meso-2,6-diaminopimeloyl-D-alanyl-D-alanine + UDP + H(+) [RHEA:31227]
Other members. Genes: murJ (EHO61_13095, A0A4R9GM87)

Pathway: peptidoglycan biosynthesis (cell wall biogenesis) in Leptospira fluminis.
